Thiamine diphosphate biosynthesis in Thermococcus kodakarensis KOD1

Class: Cofactor biosynthesis. Proteins placed by automatic annotation (unreviewed entries).

Sub-pathway: thiamine diphosphate from thiamine phosphate
Step 1 of 1: thiamine-phosphate kinase (EC 2.7.4.16). Genes: thiL (TK0890, Q5JI30)
  thiamine phosphate + ATP = thiamine diphosphate + ADP [RHEA:15913]
